Cell cycle organisation > DNA replication > elongation > DNA polymerase delta complex > component POLD1
Carpinus fangiana, MapMan bin assignment (PLAZA 5.0)

Identifier: 13.2.3.2.1
Parent bin: Cell cycle organisation > DNA replication > elongation > DNA polymerase delta complex

Genes assigned to this bin (2):
- Cfa002919
- Cfa025827
